EMBL GEMs Amycolatopsis marina CGMCC 4 3568: Methionine Metabolism
Organism: Amycolatopsis marina CGMCC 4 3568
22 reactions and 15 genes.
The model file names no subsystems; reactions are grouped by the subsystem or pathway that their identifiers have in BiGG, VMH, KEGG or MetaCyc, so a group may be only a fragment of its pathway.

1. Homoserine O trans acetylase, EC 2.3.1.31
   Acetyl-CoA + L-Homoserine <-> CoA + O Acetyl L homoserine  (cytosol)
   Genes: WP_091669954.1

2. O acetylhomoserine  thiol  lyase, EC 2.5.1.49
   Hydrogen sulfide + O Acetyl L homoserine -> Acetate + H+ + L-Homocysteine  (cytosol)
   Genes: WP_091675323.1

3. Adenosylhomocysteinase, EC 3.3.1.1
   S-Adenosyl-L-homocysteine + H2O <-> Adenosine + L-Homocysteine  (cytosol)
   Genes: WP_091678194.1

4. Cystathionine beta synthase, EC 4.2.1.22
   L-Homocysteine + L-Serine -> L-Cystathionine + H2O  (cytosol)
   Genes: WP_091671866.1 or WP_091679595.1

5. Cystathionine g lyase, EC 4.4.1.1
   L-Cystathionine + H2O -> 2-Oxobutanoate + L-Cysteine + Ammonium  (cytosol)
   Genes: WP_091675323.1

6. Metb1, EC 2.5.1.48
   L-Cysteine + O Acetyl L homoserine -> Acetate + L-Cystathionine + H+  (cytosol)
   Genes: WP_091675323.1

7. Cystathionine b-lyase, EC 4.4.1.8
   L-Cystathionine + H2O -> L-Homocysteine + Ammonium + Pyruvate  (cytosol)
   Genes: WP_091669958.1

8. Homocysteine S-methyltransferase, EC 2.1.1.10
   S-Adenosyl-L-methionine + L-Homocysteine -> S-Adenosyl-L-homocysteine + H+ + L-Methionine  (cytosol)
   Genes: WP_091671259.1 or WP_091674747.1

9. S-adenosylhomocysteine nucleosidase, EC 3.2.2.9
   S-Adenosyl-L-homocysteine + H2O -> Adenine + S-Ribosyl-L-homocysteine  (cytosol)
   Genes: WP_091675056.1

10. Cytosine 5 methyltransferase, EC 2.1.1.37
   S-Adenosyl-L-methionine + Cytosine <-> S-Adenosyl-L-homocysteine + H+ + 5-Methylcytosine  (cytosol)

11. Methionine adenosyltransferase, EC 2.5.1.6
   ATP + H2O + L-Methionine -> S-Adenosyl-L-methionine + Phosphate + Diphosphate  (cytosol)
   Genes: WP_091673244.1

12. Methionine g lyase, EC 4.4.1.11
   H2O + L-Methionine -> 2-Oxobutanoate + Ammonium + Methanethiol  (cytosol)
   Genes: WP_091675323.1

13. Methionine oxidation (spontaneous)
   Hydrogen peroxide + L-Methionine -> H2O + L-Methionine Sulfoxide  (cytosol)
   Genes: none (spontaneous)

14. L-methionine-S-oxide reductase, EC 1.8.4.14
   L-Methionine Sulfoxide + Reduced thioredoxin -> H2O + L-Methionine + Oxidized thioredoxin  (cytosol)
   Genes: (WP_043830913.1 and WP_091669180.1) or (WP_091668872.1 and WP_091669180.1)

15. Methionine oxidation 2 (spontaneous)
   Hydrogen peroxide + L-Methionine -> H2O + L-methionine-R-sulfoxide  (cytosol)
   Genes: none (spontaneous)

16. L-methionine-R-sulfoxide reductase, EC 1.8.4.14
   L-methionine-R-sulfoxide + Reduced thioredoxin -> H2O + L-Methionine + Oxidized thioredoxin  (cytosol)
   Genes: WP_091674900.1

17. Methionine synthase, EC 2.1.1.13
   5-Methyltetrahydrofolate + L-Homocysteine -> H+ + L-Methionine + 5,6,7,8-Tetrahydrofolate  (cytosol)
   Genes: WP_091671677.1

18. METS, EC 2.1.1.13
   5-Methyltetrahydrofolate + L-Homocysteine -> L-Methionine + 5,6,7,8-Tetrahydrofolate  (cytosol)
   Genes: WP_091671677.1

19. O-succinylhomoserine lyase (L-cysteine), EC 2.5.1.48
   L-Cysteine + O-Succinyl-L-homoserine -> L-Cystathionine + H+ + Succinate  (cytosol)
   Genes: WP_091675323.1

20. Homoserine O-succinyltransferase, EC 2.3.1.46
   L-Homoserine + Succinyl-CoA -> CoA + O-Succinyl-L-homoserine  (cytosol)

21. O-succinylhomoserine lyase (H2S), EC 2.5.1.48
   Hydrogen sulfide + O-Succinyl-L-homoserine -> H+ + L-Homocysteine + Succinate  (cytosol)
   Genes: WP_091675323.1

22. O succinylhomoserine lyase  elimination   reversible, EC 4.2.99.9
   H2O + O-Succinyl-L-homoserine -> 2-Oxobutanoate + H+ + Ammonium + Succinate  (cytosol)
   Genes: WP_091675323.1